Histidine metabolism in Bacteroides fragilis ERR2230126
Subsystem of AGORA2 Bacteroides fragilis ERR2230126, a genome-scale metabolic model of Bacteroides fragilis ERR2230126, version 2.01. It holds 14 reactions and 14 genes.

reaction | equation | compartment | EC | gene rule | PMID
ATPPRT: ATP phosphoribosyltransferase | ATP + 5-Phospho-alpha-D-ribose 1-diphosphate → Diphosphate + 1-(5-Phosphoribosyl)-ATP | cytosol | 2.4.2.17 | ERR2230126.contigs.RAST.CDS.1837 | -
PRATPP: phosphoribosyl-ATP pyrophosphatase | H2O + 1-(5-Phosphoribosyl)-ATP → H+ + Diphosphate + 1-(5-Phosphoribosyl)-AMP | cytosol | 3.6.1.31 | ERR2230126.contigs.RAST.CDS.1694 and ERR2230126.contigs.RAST.CDS.1694 | -
PRAMPC: phosphoribosyl-AMP cyclohydrolase | H2O + 1-(5-Phosphoribosyl)-AMP → 1-(5-Phosphoribosyl)-5-[(5-phosphoribosylamino)methylideneamino]imidazole-4-carboxamide | cytosol | 3.5.4.19 | ERR2230126.contigs.RAST.CDS.1694 and ERR2230126.contigs.RAST.CDS.1694 | -
PRMICI: 1-(5-phosphoribosyl)-5-[(5-phosphoribosylamino)methylideneamino)imidazole-4-carboxamide isomerase | 1-(5-Phosphoribosyl)-5-[(5-phosphoribosylamino)methylideneamino]imidazole-4-carboxamide ⇌ 5-[(5-phospho-1-deoxyribulos-1-ylamino)methylideneamino]-1-(5-phosphoribosyl)imidazole-4-carboxamide | cytosol | 5.3.1.16 | ERR2230126.contigs.RAST.CDS.1696 | -
IG3PS: Imidazole-glycerol-3-phosphate synthase | L-glutamine + 5-[(5-phospho-1-deoxyribulos-1-ylamino)methylideneamino]-1-(5-phosphoribosyl)imidazole-4-carboxamide → 5-Amino-1-(5-Phospho-D-ribosyl)imidazole-4-carboxamide + D-erythro-1-(Imidazol-4-yl)glycerol 3-phosphate + L-glutamate + H+ | cytosol | 2.4.2.- | ERR2230126.contigs.RAST.CDS.1695 and ERR2230126.contigs.RAST.CDS.1697 | -
IGPDH: imidazoleglycerol-phosphate dehydratase | D-erythro-1-(Imidazol-4-yl)glycerol 3-phosphate → H2O + 3-(Imidazol-4-yl)-2-oxopropyl phosphate | cytosol | 4.2.1.19 | ERR2230126.contigs.RAST.CDS.1834 | -
HSTPTr: Histidinol-phosphate aminotransferase (EC 2.6.1.9) | 2-Oxoglutarate + L-Histidinol phosphate ⇌ L-glutamate + 3-(Imidazol-4-yl)-2-oxopropyl phosphate | cytosol | 2.6.1.9 | (ERR2230126.contigs.RAST.CDS.1835 or ERR2230126.contigs.RAST.CDS.3667) and unknown gene | -
HISTP: histidinol-phosphatase | H2O + L-Histidinol phosphate → L-Histidinol + phosphate | cytosol | 3.1.3.15 | ERR2230126.contigs.RAST.CDS.1834 | -
HISTDOX: L-histidinol:NAD+ oxidoreductase | L-Histidinol + NAD+ ⇌ H+ + L-Histidinal + NADH | cytosol | - | ERR2230126.contigs.RAST.CDS.1836 | -
HISTLOX: L-histidinal:NAD+ oxidoreductase | H2O + L-Histidinal + NAD+ → 2 H+ + L-histidine + NADH | cytosol | - | ERR2230126.contigs.RAST.CDS.1836 | -
HISD: Histidase | L-histidine → Ammonium + Urocanate | cytosol | 4.3.1.3 | ERR2230126.contigs.RAST.CDS.2493 | -
URCN: Urocanase | H2O + Urocanate → 4-Imidazolone-5-propanoate | cytosol | 4.2.1.49 | ERR2230126.contigs.RAST.CDS.2497 | -
IZPN: Imidazolonepropionase | 4-Imidazolone-5-propanoate + H2O → N-Formimidoyl-L-glutamate + H+ | cytosol | 3.5.2.7 | ERR2230126.contigs.RAST.CDS.2495 | -
INHINDH: iad[c] amidohydrolase | H2O + Indole-3-acetamide → indole-3-acetate + Ammonium | cytosol | 3.5.1.4 | ERR2230126.contigs.RAST.CDS.1757 or ERR2230126.contigs.RAST.CDS.3878 | -